# alpha-Linolenic acid metabolism - Campylobacter ureolyticus
KEGG pathway cure00592
Organism: Campylobacter ureolyticus (Prokaryotes > Bacteria > Campylobacterota > Campylobacter)
Derived from the reference map by orthology, which does not show that the pathway is active here.
Class: Metabolism > Lipid metabolism

[Reactions]
* Phosphatidylcholine => (9Z,12Z,15Z)-Octadecatrienoic acid. Phosphatidylcholine + H2O <=> 1-Acyl-sn-glycero-3-phosphocholine + (9Z,12Z,15Z)-Octadecatrienoic acid (R07859, EC 3.1.1.4). Catalysed by phospholipase A1/A2: pldA (CUREO_1416).
* Phosphatidylcholine => (9Z,12Z,15Z)-Octadecatrienoic acid. Phosphatidylcholine + H2O <=> 2-Acyl-sn-glycero-3-phosphocholine + (9Z,12Z,15Z)-Octadecatrienoic acid (R07860, EC 3.1.1.32). Catalysed by phospholipase A1/A2: pldA.
